Peptidoglycan recycling in Fodinibius roseus

Class: Cell wall biogenesis. Proteins placed by automatic annotation (unreviewed entries).

Member: anhydro-N-acetylmuramic acid kinase (EC 2.7.1.170). Genes: anmK (SAMN05443144_10481, A0A1M4XBX2)
  1,6-anhydro-N-acetyl-beta-muramate + ATP + H2O = N-acetyl-D-muramate 6-phosphate + ADP + H(+) [RHEA:24952]
